Carbohydrate-active enzymes of one genome, by CAZy family (locus or protein name [GenBank protein]).
Glycoside Hydrolases (GH) in 154 proteins; GlycosylTransferases (GT) in 66 proteins; Polysaccharide Lyases (PL) in 11 proteins; Carbohydrate Esterases (CE) in 17 proteins; Carbohydrate-Binding Modules (CBM) in 27 proteins

GH1
  SCB73_00805 [WPO78936.1]
GH2
  SCB73_07300 [WPO80181.1]
  SCB73_19495 [WPO78448.1]
  SCB73_02975 [WPO79347.1]
  SCB73_19580 [WPO78465.1]
  SCB73_19095 [WPO78368.1]
  SCB73_02920 [WPO79336.1]
  SCB73_19380 [WPO78425.1]
  SCB73_02910 [WPO79334.1]
  SCB73_19320 [WPO78413.1]
  SCB73_02850 (GalB) [WPO79322.1]
  SCB73_03035 [WPO79359.1]
  SCB73_16435 [WPO77859.1]
  SCB73_15615 (GalA) [WPO77696.1]
  SCB73_05770 [WPO79882.1]
GH2+CBMnc
  SCB73_19000 [WPO78354.1]
GH3
  SCB73_01360 (BglX) [WPO79043.1]
  SCB73_18530 (Xyl3A) [WPO78262.1]
  SCB73_02805 [WPO79313.1]
  SCB73_14970 (BglX) [WPO77570.1]
  SCB73_12130 [WPO77008.1]
  SCB73_02840 [WPO79320.1]
  SCB73_15570 [WPO77687.1]
  SCB73_18355 [WPO78228.1]
  SCB73_11160 [WPO76833.1]
  SCB73_09670 [WPO80640.1]
  SCB73_05760 [WPO79880.1]
GH5
  SCB73_01350 [WPO79041.1]
  SCB73_01295 [WPO79030.1]
GH5+CBM6
  SCB73_09650 [WPO80636.1]
GH8
  SCB73_18450 [WPO78247.1]
GH9
  SCB73_20765 [WPO78692.1]
GH10
  SCB73_00765 [WPO78929.1]
GH13
  SCB73_11775 [WPO76947.1]
  SCB73_08800 [WPO80472.1]
  SCB73_07845 [WPO80286.1]
  SCB73_08805 [WPO80473.1]
  SCB73_14695 [WPO77515.1]
GH16
  SCB73_13915 [WPO77361.1]
  SCB73_09655 [WPO80637.1]
  SCB73_19065 [WPO78362.1]
GH18
  SCB73_00280 [WPO78836.1]
GH20
  SCB73_02760 [WPO79304.1]
  SCB73_18685 [WPO78292.1]
  SCB73_20505 [WPO78643.1]
  SCB73_02905 [WPO79333.1]
  SCB73_11215 [WPO76843.1]
GH23+CBM50+CBM50+CBM50
  SCB73_06640 [WPO80052.1]
GH25
  SCB73_03635 [WPO79476.1]
GH26
  SCB73_01345 [WPO79040.1]
  SCB73_01325 [WPO79036.1]
GH27
  SCB73_01300 [WPO79031.1]
  SCB73_19375 [WPO78424.1]
GH28
  SCB73_19665 [WPO78482.1]
  SCB73_16455 [WPO77863.1]
  SCB73_19440 [WPO78437.1]
  SCB73_16450 [WPO77862.1]
  SCB73_19690 [WPO78487.1]
  SCB73_19515 [WPO78452.1]
  SCB73_17740 [WPO78114.1]
GH29
  SCB73_02900 [WPO79332.1]
  SCB73_16395 [WPO77851.1]
  SCB73_02845 [WPO79321.1]
  SCB73_02815 [WPO79315.1]
  SCB73_02885 [WPO79329.1]
GH29+CBM32
  SCB73_02890 [WPO79330.1]
GH30
  SCB73_09640 [WPO80634.1]
  SCB73_19390 [WPO78427.1]
  SCB73_09665 [WPO80639.1]
  SCB73_09645 [WPO80635.1]
  SCB73_09635 [WPO80633.1]
  SCB73_19385 [WPO78426.1]
GH30+CBM13
  SCB73_11495 [WPO76895.1]
GH31
  SCB73_17965 [WPO78159.1]
GH32
  SCB73_18290 [WPO78215.1]
  SCB73_18310 [WPO78219.1]
GH33
  SCB73_04780 [WPO79691.1]
GH35
  SCB73_18360 [WPO78229.1]
  SCB73_13465 [WPO77273.1]
GH42
  SCB73_00485 [WPO78875.1]
GH43
  SCB73_19060 [WPO78361.1]
  SCB73_14980 [WPO77572.1]
  SCB73_00755 [WPO78927.1]
  SCB73_07345 [WPO80190.1]
  SCB73_07360 [WPO80193.1]
  SCB73_19585 [WPO78466.1]
  SCB73_07370 [WPO80195.1]
  SCB73_19055 [WPO78360.1]
  SCB73_18460 [WPO78249.1]
  SCB73_15850 (fragment) [WPO77743.1]
  SCB73_07355 [WPO80192.1]
GH43+CBM61
  SCB73_00675 [WPO78911.1]
GH43+CBM91
  SCB73_18455 [WPO78248.1]
  SCB73_18545 [WPO78265.1]
  SCB73_19675 [WPO78484.1]
GH43+GH43
  SCB73_19365 [WPO78422.1]
GH51
  SCB73_07375 [WPO80196.1]
  SCB73_07350 [WPO80191.1]
  SCB73_16460 [WPO77864.1]
  SCB73_19370 [WPO78423.1]
GH53
  SCB73_07305 [WPO80182.1]
GH55
  SCB73_03175 [WPO79386.1]
GH65
  SCB73_08815 [WPO80475.1]
GH67
  SCB73_00785 [WPO78932.1]
GH73+CBM50
  SCB73_11530 [WPO76902.1]
GH88
  SCB73_19315 [WPO78412.1]
  SCB73_18405 [WPO78238.1]
  SCB73_18380 [WPO78233.1]
  SCB73_13760 [WPO77331.1]
GH89
  SCB73_16375 [WPO77847.1]
GH92
  SCB73_02800 [WPO79312.1]
  SCB73_13345 [WPO77249.1]
  SCB73_16390 [WPO77850.1]
  SCB73_02970 [WPO79346.1]
  SCB73_18690 [WPO78293.1]
  SCB73_02895 [WPO79331.1]
  SCB73_02965 [WPO79345.1]
  SCB73_16400 [WPO77852.1]
GH95
  SCB73_18535 [WPO78263.1]
  SCB73_05750 [WPO79878.1]
GH97
  SCB73_05765 [WPO79881.1]
  SCB73_07840 [WPO80285.1]
  SCB73_18465 [WPO78250.1]
  SCB73_08810 [WPO80474.1]
  SCB73_16325 [WPO77837.1]
  SCB73_19990 [WPO78547.1]
GH99
  SCB73_19995 [WPO78548.1]
GH105
  SCB73_19080 [WPO78365.1]
  SCB73_19575 [WPO78464.1]
  SCB73_19525 [WPO78454.1]
  SCB73_19680 [WPO78485.1]
GH106
  SCB73_19570 [WPO78463.1]
GH109
  SCB73_13470 [WPO77274.1]
GH115
  SCB73_19510 [WPO78451.1]
  SCB73_00770 [WPO78930.1]
GH125
  SCB73_02960 [WPO79344.1]
GH128+CBM6
  SCB73_20210 [WPO78588.1]
GH130
  SCB73_01335 [WPO79038.1]
  SCB73_19910 [WPO78531.1]
  SCB73_14700 [WPO77516.1]
  SCB73_03040 [WPO79360.1]
  SCB73_02935 [WPO79339.1]
GH144
  SCB73_14960 [WPO77568.1]
GH146
  SCB73_07365 [WPO80194.1]
GH154
  SCB73_19085 [WPO78366.1]
  SCB73_19050 [WPO78359.1]
GH159
  SCB73_19540 [WPO78457.1]
GH163
  SCB73_14005 [WPO77379.1]
GH171
  SCB73_11175 [WPO76836.1]
GHnc
  SCB73_18740 [WPO78303.1]
  SCB73_18700 [WPO78295.1]
GT2
  SCB73_01530 [WPO79077.1]
  SCB73_03885 [WPO79524.1]
  SCB73_03855 [WPO79518.1]
  SCB73_03760 [WPO79499.1]
  SCB73_07130 [WPO80147.1]
  SCB73_04365 [WPO79617.1]
  SCB73_05030 [WPO79739.1]
  SCB73_17415 [WPO78051.1]
  SCB73_14325 [WPO77441.1]
  SCB73_06905 [WPO80103.1]
  SCB73_16320 [WPO77836.1]
  SCB73_15240 [WPO77623.1]
  SCB73_03685 [WPO79484.1]
  SCB73_03770 [WPO79501.1]
  SCB73_14335 [WPO77443.1]
  SCB73_03880 (fragment) [WPO79523.1]
  SCB73_03745 [WPO79496.1]
  SCB73_03865 [WPO79520.1]
  SCB73_03740 [WPO79495.1]
  SCB73_12830 [WPO77146.1]
  SCB73_06930 [WPO80108.1]
  SCB73_14015 [WPO77381.1]
  SCB73_12810 [WPO77142.1]
  SCB73_08700 [WPO80452.1]
  SCB73_16910 [WPO77950.1]
  SCB73_02585 [WPO79271.1]
  SCB73_03725 [WPO79492.1]
  SCB73_01595 [WPO79090.1]
  SCB73_03680 [WPO79483.1]
  SCB73_03765 [WPO79500.1]
GT4
  SCB73_03705 [WPO79488.1]
  SCB73_12825 [WPO77145.1]
  SCB73_03780 [WPO79503.1]
  SCB73_14310 [WPO77438.1]
  SCB73_12815 [WPO77143.1]
  SCB73_20625 (BshA) [WPO78666.1]
  SCB73_03665 (fragment) [WPO79480.1]
  SCB73_19915 [WPO78532.1]
  SCB73_01610 [WPO79093.1]
  SCB73_03670 [WPO79481.1]
  SCB73_15985 [WPO77770.1]
  SCB73_06920 [WPO80106.1]
  SCB73_03690 [WPO79485.1]
  SCB73_03750 [WPO79497.1]
  SCB73_03255 [WPO79402.1]
  SCB73_01585 [WPO79088.1]
GT5
  SCB73_17980 [WPO78162.1]
  SCB73_05995 (fragment) [WPO79927.1]
GT9
  SCB73_06970 (fragment) [WPO80116.1]
  SCB73_10470 [WPO80797.1]
  SCB73_14320 [WPO77440.1]
GT19
  SCB73_08960 (LpxB) [WPO80502.1]
GT26
  SCB73_01575 [WPO79086.1]
GT28
  SCB73_10920 (MurG) [WPO80883.1]
GT30
  SCB73_10540 [WPO80809.1]
GT51
  SCB73_09480 (PbpC) [WPO80603.1]
  SCB73_05250 (MtgA) [WPO79780.1]
  SCB73_06020 [WPO79932.1]
  SCB73_06340 [WPO79995.1]
GT119
  SCB73_09105 (RodA) [WPO80531.1]
  SCB73_10915 [WPO80882.1]
GT130
  SCB73_03870 [WPO79521.1]
GTnc
  SCB73_03270 [WPO79405.1]
  SCB73_09560 [WPO80618.1]
  SCB73_13865 [WPO77351.1]
  SCB73_04965 [WPO79727.1]
PL1
  SCB73_15420 [WPO77659.1]
PL1+CBM77
  SCB73_07910 [WPO80298.1]
PL8
  SCB73_18330 (fragment) [WPO78223.1]
PL10+CE8
  SCB73_19670 (PelA) [WPO78483.1]
PL11
  SCB73_19475 (fragment) [WPO78444.1]
PL29
  SCB73_18400 [WPO78237.1]
  SCB73_19305 [WPO78410.1]
  SCB73_18375 [WPO78232.1]
PL30
  SCB73_18350 [WPO78227.1]
PL36
  SCB73_16505 [WPO77873.1]
PL42
  SCB73_01730 [WPO79116.1]
CE4
  SCB73_09970 [WPO80700.1]
  SCB73_07165 [WPO80154.1]
CE6+CEnc+CBM48+CEnc
  SCB73_18540 [WPO78264.1]
CE9
  SCB73_11225 (NagA) [WPO76845.1]
CE11
  SCB73_16985 [WPO77965.1]
CE12
  SCB73_19490 [WPO78447.1]
  SCB73_19660 [WPO78481.1]
CE12+CE12
  SCB73_19500 [WPO78449.1]
CE14
  SCB73_00110 (Bshb1) [WPO78802.1]
CE20
  SCB73_18370 [WPO78231.1]
  SCB73_19545 [WPO78458.1]
  SCB73_00715 [WPO78919.1]
  SCB73_05755 [WPO79879.1]
  SCB73_01365 [WPO79044.1]
CBM6
  SCB73_16030 [WPO77779.1]
CBM48+CEnc
  SCB73_18445 [WPO78246.1]
CBM48+GH13
  SCB73_17970 (GlgB) [WPO78160.1]
CBM50
  SCB73_03405 [WPO79432.1]
  SCB73_20355 [WPO78614.1]
CBM50+CBM50+CBM50
  SCB73_11820 [WPO76956.1]
CBM50+CBM50+CBM50+CBM50
  SCB73_13455 [WPO77271.1]
  SCB73_13450 [WPO77270.1]
CBM98
  SCB73_20010 [WPO78551.1]
CBM98+CBM48+GH13
  SCB73_08850 [WPO80482.1]
CBM102
  SCB73_13905 [WPO77359.1]
CBM103+GH16
  SCB73_13910 [WPO77360.1]
CBMnc
  SCB73_02930 [WPO79338.1]

This is Flavobacterium oryzagri KACC 22761.